A KEGG organism pathway
Organism: Microlunatus sp. Gsoil 973 (Prokaryotes > Bacteria > Actinomycetota > Microlunatus)
The steps and any description are KEGG's general ones. This genome's genes are matched to them by orthology.

## Reactions
  Phosphatidate => CDP-diacylglycerol. CTP + Phosphatidate <=> Diphosphate + CDP-diacylglycerol (R01799, EC 2.7.7.41). Catalysed by phosphatidate cytidylyltransferase: GJV80_03535.
  1,2-Diacyl-sn-glycerol => Phosphatidate. ATP + 1,2-Diacyl-sn-glycerol <=> ADP + Phosphatidate (R02240, EC 2.7.1.107). Catalysed by diacylglycerol kinase (ATP): GJV80_07730, GJV80_10275, GJV80_16330.
  Phosphatidylcholine => Choline phosphate + 1,2-Diacyl-sn-glycerol. Phosphatidylcholine + H2O <=> 1,2-Diacyl-sn-glycerol + Choline phosphate (R01312, EC 3.1.4.3). Catalysed by phospholipase C: GJV80_06980, GJV80_08310.
  sn-Glycero-3-phosphocholine => sn-Glycerol 3-phosphate + Choline. sn-Glycero-3-phosphocholine + H2O <=> Choline + sn-Glycerol 3-phosphate (R01030, EC 3.1.4.46). Catalysed by glycerophosphoryl diester phosphodiesterase: GJV80_01150, GJV80_06270, GJV80_13915, GJV80_16390.
  sn-Glycerol 3-phosphate <=> Glycerone phosphate. sn-Glycerol 3-phosphate + NAD+ <=> Glycerone phosphate + NADH + H+ (R00842, EC 1.1.1.94). Catalysed by glycerol-3-phosphate dehydrogenase (NAD(P)+): GJV80_10010.
  1-Acyl-sn-glycerol 3-phosphate => Phosphatidate. Phosphatidate + CoA <=> 1-Acyl-sn-glycerol 3-phosphate + Acyl-CoA (R02241, EC 2.3.1.51). Catalysed by 1-acyl-sn-glycerol-3-phosphate acyltransferase: GJV80_02640, GJV80_02645, GJV80_05900, GJV80_06065, GJV80_16925.
  sn-Glycerol 3-phosphate <=> Glycerone phosphate. sn-Glycerol 3-phosphate + NADP+ <=> Glycerone phosphate + NADPH + H+ (R00844, EC 1.1.1.94). Catalysed by glycerol-3-phosphate dehydrogenase (NAD(P)+): GJV80_10010.
  sn-Glycerol 3-phosphate <=> Glycerone phosphate. sn-Glycerol 3-phosphate + FAD <=> Glycerone phosphate + FADH2 (R00848, EC 1.1.5.3). Catalysed by glycerol-3-phosphate dehydrogenase: GJV80_00585.
  sn-Glycerol 3-phosphate => CDP-glycerol. CTP + sn-Glycerol 3-phosphate <=> Diphosphate + CDP-glycerol (R00856, EC 2.7.7.39). Catalysed by glycerol-3-phosphate cytidylyltransferase: GJV80_18900.
  Phosphatidylethanolamine => Ethanolamine phosphate + 1,2-Diacyl-sn-glycerol. Phosphatidylethanolamine + H2O <=> 1,2-Diacyl-sn-glycerol + Ethanolamine phosphate (R02052, EC 3.1.4.3). Catalysed by phospholipase C: GJV80_06980, GJV80_08310.
  sn-Glycero-3-phosphoethanolamine => Ethanolamine + sn-Glycerol 3-phosphate. sn-Glycero-3-phosphoethanolamine + H2O <=> Ethanolamine + sn-Glycerol 3-phosphate (R01470, EC 3.1.4.46). Catalysed by glycerophosphoryl diester phosphodiesterase: GJV80_01150, GJV80_06270, GJV80_13915, GJV80_16390.
  CDP-diacylglycerol => Phosphatidylglycerophosphate. CDP-diacylglycerol + sn-Glycerol 3-phosphate <=> CMP + Phosphatidylglycerophosphate (R01801, EC 2.7.8.5). Catalysed by CDP-diacylglycerol---glycerol-3-phosphate 3-phosphatidyltransferase: pgsA (GJV80_09920).
  Phosphatidylglycerol => 1,2-Diacyl-sn-glycerol + 1,2-Diacyl-sn-glycerol. Phosphatidylglycerol + H2O <=> 1,2-Diacyl-sn-glycerol + sn-Glycerol 3-phosphate (R02027, EC 3.1.4.3). Catalysed by phospholipase C: GJV80_06980, GJV80_08310.
  Phosphatidylglycerol => Cardiolipin. 2 Phosphatidylglycerol <=> Cardiolipin + Glycerol (R07390, EC 2.7.8.-). Catalysed by cardiolipin synthase A/B: cls (GJV80_08010), GJV80_22585.

Name of this pathway: Glycerophospholipid metabolism - Microlunatus sp. Gsoil 973
KEGG pathway micg00564
Class: Metabolism > Lipid metabolism
